Non-phosphorylated Entner-Doudoroff pathway in Acidocella MX-AZ03

Genome GCF_027626035.1 (Alphaproteobacteria); 10 of 11 orthologous groups present.

- Gdh, Glucose 1-dehydrogenase (COG1063; EC 1.1.1.47): GT370_RS00500 (WP_008493782.1, 335 aa), GT370_RS09125 (WP_008492081.1, 338 aa), GT370_RS12575 (WP_008494281.1, 357 aa), GT370_RS14705 (WP_008493870.1, 320 aa)
- Gld, Glucose 1-dehydrogenase (COG2303; EC 1.1.5.9): GT370_RS02220 (WP_008493444.1, 589 aa), GT370_RS08995 (WP_270184252.1, 446 aa), GT370_RS09000 (WP_270184253.1, 132 aa), GT370_RS20425 (WP_008495589.1, 517 aa)
- Gnl, Gluconolactonase (COG3386; EC 3.1.1.17): GT370_RS05250 (WP_008492832.1, 293 aa), GT370_RS09005 (WP_270184372.1, 273 aa), GT370_RS15065 (WP_008493806.1, 306 aa), GT370_RS19910 (WP_270183642.1, 250 aa), GT370_RS20440 (WP_270184442.1, 132 aa)
- GntK, Gluconate kinase (COG3265; EC 2.7.1.12): GT370_RS19140 (WP_008495368.1, 167 aa)
- GntF, Gluconate kinase (COG1070; EC 2.7.1.12): GT370_RS00900 (WP_270183744.1, 260 aa), GT370_RS00905 (WP_270183745.1, 220 aa), GT370_RS13665 (WP_270184401.1, 80 aa), GT370_RS13670 (WP_270183224.1, 365 aa), GT370_RS13675 (WP_270183225.1, 85 aa), GT370_RS18615 (WP_270183537.1, 301 aa)
- Gad, Gluconate dehydratase (COG4948; EC 4.2.1.39): GT370_RS19740 (WP_270183629.1, 337 aa)
- CutA, Glyceraldehyde dehydrogenase large chain (COG1529; EC 1.2.99.8): GT370_RS00805 (WP_270183738.1, 535 aa), GT370_RS00810 (WP_270183739.1, 205 aa)
- CutB, Glyceraldehyde dehydrogenase medium chain (COG1319; EC 1.2.99.8): GT370_RS00800 (WP_270183737.1, 324 aa)
- CutC, Glyceraldehyde dehydrogenase small chain (COG2080; EC 1.2.99.8): GT370_RS00795 (WP_240376581.1, 203 aa)
- GckA, Glycerate 2-kinase (COG2379; EC 2.7.1.165): GT370_RS19815 (WP_008495482.1, 418 aa)
Not found in this genome: GarK (COG1929)
